Phytohormone action > gibberellin > biosynthesis > ent-kaurene synthase
Spirodela polyrhiza, MapMan bin assignment (PLAZA 5.0)

Identifier: 11.6.1.2
Parent bin: Phytohormone action > gibberellin > biosynthesis

Genes assigned to this bin (1):
- Spipo5G0016300
